Pathway: N-Glycan biosynthesis - Mirounga angustirostris (Northern elephant seal)
KEGG pathway mano00510
Organism: Mirounga angustirostris (Northern elephant seal) (Eukaryotes > Animals > Mammals > Carnivora)
Genes are placed on KEGG's reference pathway by orthology. The organism may not use every step.
Only part of this genome's gene assignments is listed here.
Class: Metabolism > Glycan biosynthesis and metabolism

N-glycans or asparagine-linked glycans are major constituents of glycoproteins in eukaryotes. N-glycans are covalently attached to asparagine with the consensus sequence of Asn-X-Ser/Thr by an N-glycosidic bond, GlcNAc b1- Asn. Biosynthesis of N-glycans begins on the cytoplasmic face of the ER membrane with the transferase reaction of UDP-GlcNAc and the lipid-like precursor P-Dol (dolichol phosphate) to generate GlcNAc a1- PP-Dol. After sequential addition of monosaccharides by ALG glycosyltransferases, the N-glycan precursor is attached by the OST (oligosaccharyltransferase) complex to the polypeptide chain that is being synthesized and translocated through the ER membrane. The protein-bound N-glycan precursor is subsequently trimmed, extended, and modified in the ER and Golgi by a complex series of reactions catalyzed by membrane-bound glycosidases and glycosyltransferases. N-glycans thus synthesized are classified into three types: high-mannose type, complex type, and hybrid type. Defects in N-glycan biosynthesis lead to a variety of human diseases known as congenital disorders of glycosylation.

N-glycan precursor biosynthesis (module M00055, complete in this genome):
(1) Dolichyl phosphate => N-Acetyl-D-glucosaminyldiphosphodolichol. Reaction R05969.
(2) N-Acetyl-D-glucosaminyldiphosphodolichol => N,N'-Chitobiosyldiphosphodolichol. UDP-N-acetyl-D-glucosamine + N-Acetyl-D-glucosaminyldiphosphodolichol <=> UDP + N,N'-Chitobiosyldiphosphodolichol (R05970, EC 2.4.1.141). Catalysed by beta-1,4-N-acetylglucosaminyltransferase: ALG13 (123848798); beta-1,4-N-acetylglucosaminyltransferase: ALG14 (123860307).
(3) N,N'-Chitobiosyldiphosphodolichol => (GlcNAc)2 (Man)1 (PP-Dol)1. GDP-D-mannose + N,N'-Chitobiosyldiphosphodolichol <=> GDP + G00003 (R05972, EC 2.4.1.142). Catalysed by beta-1,4-mannosyltransferase: ALG1 (123844436).
(4) (GlcNAc)2 (Man)1 (PP-Dol)1 => (GlcNAc)2 (Man)2 (PP-Dol)1. GDP-D-mannose + G00003 <=> GDP + G00004 (R05973, EC 2.4.1.132). Catalysed by alpha-1,3/alpha-1,6-mannosyltransferase: ALG2 (123849832).
(5) (GlcNAc)2 (Man)2 (PP-Dol)1 => (GlcNAc)2 (Man)3 (PP-Dol)1. GDP-D-mannose + G00004 <=> GDP + G00005 (R06238, EC 2.4.1.257). Catalysed by alpha-1,3/alpha-1,6-mannosyltransferase: ALG2.
(6) (GlcNAc)2 (Man)3 (PP-Dol)1 => (GlcNAc)2 (Man)4 (PP-Dol)1. G00005 + GDP-D-mannose <=> G10526 + GDP (R06127, EC 2.4.1.131). Catalysed by alpha-1,2-mannosyltransferase: ALG11 (123839685).
(7) (GlcNAc)2 (Man)4 (PP-Dol)1 => (GlcNAc)2 (Man)5 (PP-Dol)1. G10526 + GDP-D-mannose <=> G00006 + GDP (R06128, EC 2.4.1.131). Catalysed by alpha-1,2-mannosyltransferase: ALG11.
(8) (GlcNAc)2 (Man)5 (PP-Dol)1 => (GlcNAc)2 (Man)6 (PP-Dol)1. Dolichyl phosphate D-mannose + G00006 <=> Dolichyl phosphate + G10595 (R06258, EC 2.4.1.258). Catalysed by alpha-1,3-mannosyltransferase: ALG3 (123863561).
(9) (GlcNAc)2 (Man)6 (PP-Dol)1 => (GlcNAc)2 (Man)7 (PP-Dol)1. Dolichyl phosphate D-mannose + G10595 <=> Dolichyl phosphate + G10596 (R06259, EC 2.4.1.259). Catalysed by alpha-1,2-mannosyltransferase: ALG9 (123857821).
(10) (GlcNAc)2 (Man)7 (PP-Dol)1 => (GlcNAc)2 (Man)8 (PP-Dol)1. Dolichyl phosphate D-mannose + G10596 <=> Dolichyl phosphate + G10597 (R06260, EC 2.4.1.260). Catalysed by alpha-1,6-mannosyltransferase: 123838335, ALG12 (123843131).
(11) (GlcNAc)2 (Man)8 (PP-Dol)1 => (GlcNAc)2 (Man)9 (PP-Dol)1. Dolichyl phosphate D-mannose + G10597 <=> Dolichyl phosphate + G00007 (R06261, EC 2.4.1.261). Catalysed by alpha-1,2-mannosyltransferase: ALG9.
(12) From the substrate of step 1: Dolichyl phosphate => Dolichyl beta-D-glucosyl phosphate. UDP-glucose + Dolichyl phosphate <=> UDP + Dolichyl beta-D-glucosyl phosphate (R01005, EC 2.4.1.117). Catalysed by dolichyl-phosphate beta-glucosyltransferase: ALG5 (123839655).
(13) Dolichyl beta-D-glucosyl phosphate + (GlcNAc)2 (Man)9 (PP-Dol)1 => (Glc)1 (GlcNAc)2 (Man)9 (PP-Dol)1. Dolichyl D-glucosyl phosphate + G00007 <=> Dolichyl phosphate + G10598 (R06262, EC 2.4.1.267). Catalysed by alpha-1,3-glucosyltransferase: ALG6 (123859538).
(14) (Glc)1 (GlcNAc)2 (Man)9 (PP-Dol)1 => (Glc)2 (GlcNAc)2 (Man)9 (PP-Dol)1. Dolichyl D-glucosyl phosphate + G10598 <=> Dolichyl phosphate + G10599 (R06263, EC 2.4.1.265). Catalysed by alpha-1,3-glucosyltransferase: ALG8 (123857558).
(15) (Glc)2 (GlcNAc)2 (Man)9 (PP-Dol)1 => (Glc)3 (GlcNAc)2 (Man)9 (PP-Dol)1. Dolichyl D-glucosyl phosphate + G10599 <=> Dolichyl phosphate + G00008 (R06264, EC 2.4.1.256). Catalysed by alpha-1,2-glucosyltransferase: ALG10 (123843851).

N-glycan biosynthesis, complex type (module M00075, complete in this genome):
(1) (GlcNAc)3 (Man)5 (Asn)1 => (GlcNAc)3 (Man)3 (Asn)1. G00013 + 2 H2O <=> G00014 + 2 alpha-D-Mannose (R05984, EC 3.2.1.114). Catalysed by alpha-mannosidase II: 135362175.
(2) (GlcNAc)3 (Man)3 (Asn)1 => (GlcNAc)4 (Man)3 (Asn)1. UDP-N-acetyl-D-glucosamine + G00014 <=> UDP + G00015 (R05985, EC 2.4.1.143). Catalysed by alpha-1,6-mannosyl-glycoprotein beta-1,2-N-acetylglucosaminyltransferase: MGAT2 (123861562).
(3) (GlcNAc)4 (Man)3 (Asn)1 => (GlcNAc)5 (Man)3 (Asn)1. UDP-N-acetyl-D-glucosamine + G00015 <=> UDP + G00019 (R05986, EC 2.4.1.144). Catalysed by beta-1,4-mannosyl-glycoprotein beta-1,4-N-acetylglucosaminyltransferase: MGAT3 (123843237).
(4) From the product of step 2: (GlcNAc)4 (Man)3 (Asn)1 => (GlcNAc)5 (Man)3 (Asn)1. UDP-N-acetyl-D-glucosamine + G00015 <=> UDP + G00020 (R05987, EC 2.4.1.145). Catalysed by alpha-1,3-mannosylglycoprotein beta-1,4-N-acetylglucosaminyltransferase A/B: MGAT4D (123848846), MGAT4A (123852039), MGAT4B (123855131).
(5) (GlcNAc)5 (Man)3 (Asn)1 => (GlcNAc)6 (Man)3 (Asn)1. UDP-N-acetyl-D-glucosamine + G00020 <=> UDP + G00021 (R05991, EC 2.4.1.155). Catalysed by mannosyl alpha-1,6-glycoprotein beta-1,6-N-acetyl-glucosaminyltransferase, isozyme B: MGAT5B (123853419).
(6) (GlcNAc)6 (Man)3 (Asn)1 => (GlcNAc)7 (Man)3 (Asn)1. UDP-N-acetyl-D-glucosamine + G00021 <=> UDP + G00022 (R05992, EC 2.4.1.201). Catalysed by alpha-1,3-mannosylglycoprotein beta-1,4-N-acetylglucosaminyltransferase C: MGAT4C (123837356).
(7) From the product of step 2: (GlcNAc)4 (Man)3 (Asn)1 => Core fucose. GDP-L-fucose + G00015 <=> GDP + Core fucose (R05988, EC 2.4.1.68). Catalysed by glycoprotein 6-alpha-L-fucosyltransferase: FUT8 (123862203).
(8) Core fucose => (Gal)2 (GlcNAc)4 (LFuc)1 (Man)3 (Asn)1. 2 UDP-D-galactose + Core fucose <=> 2 UDP + G00017 (R05989, EC 2.4.1.38). Catalysed by beta-1,4-galactosyltransferase 1: B4GALT1 (123849713); beta-1,4-galactosyltransferase 2: B4GALT2 (123859699); beta-1,4-galactosyltransferase 3: B4GALT3 (123845873).
(9) (Gal)2 (GlcNAc)4 (LFuc)1 (Man)3 (Asn)1 => DS 3. Reaction R05990.

N-glycan precursor trimming (module M00073, complete in this genome):
(1) (Glc)3 (GlcNAc)2 (Man)9 (Asn)1 => (Glc)2 (GlcNAc)2 (Man)9 (Asn)1. H2O + G00009 <=> beta-D-Glucose + G00171 (R05979, EC 3.2.1.106). Catalysed by mannosyl-oligosaccharide glucosidase: MOGS (123851152).
(2) (Glc)2 (GlcNAc)2 (Man)9 (Asn)1 => (Glc)1 (GlcNAc)2 (Man)9 (Asn)1. H2O + G00171 <=> D-Glucose + G00010 (R05980, EC 3.2.1.207). Catalysed by mannosyl-oligosaccharide alpha-1,3-glucosidase: 123857067.
(3) (Glc)1 (GlcNAc)2 (Man)9 (Asn)1 => (GlcNAc)2 (Man)9 (Asn)1. H2O + G00010 <=> D-Glucose + G00011 (R05981, EC 3.2.1.207). Catalysed by mannosyl-oligosaccharide alpha-1,3-glucosidase: 123857067.
(4) (GlcNAc)2 (Man)9 (Asn)1 => (GlcNAc)2 (Man)8 (Asn)1. H2O + G00011 <=> D-Mannose + G10694 (R06722, EC 3.2.1.209). Catalysed by endoplasmic reticulum Man9GlcNAc2 1,2-alpha-mannosidase: 123849294, MAN1B1 (123850173).
(5) (GlcNAc)2 (Man)8 (Asn)1 => (GlcNAc)2 (Man)5 (Asn)1. G10694 + 3 H2O <=> G00012 + 3 D-Mannose (R12479, EC 3.2.1.113). Catalysed by mannosyl-oligosaccharide alpha-1,2-mannosidase: MAN1A1 (123836407), MAN1A2 (123859213), MAN1C1 (123859936).

Further reactions:
(Glc)3 (GlcNAc)2 (Man)9 (PP-Dol)1 + Protein asparagine => Dolichyl diphosphate + (Glc)3 (GlcNAc)2 (Man)9 (Asn)1. Protein asparagine + G00008 <=> Dolichyl diphosphate + G00009 (R05976, EC 2.4.99.18). Catalysed by dolichyl-diphosphooligosaccharide---protein glycosyltransferase: STT3A (123857682), STT3B (123863888); dolichyl-diphosphooligosaccharide---protein glycosyltransferase subunit 1 (ribophorin I): RPN1 (123864018); dolichyl-diphosphooligosaccharide---protein glycosyltransferase subunit 2 (ribophorin II): RPN2 (123851760); dolichyl-diphosphooligosaccharide---protein glycosyltransferase subunit DAD1/OST2: DAD1 (123861425); dolichyl-diphosphooligosaccharide---protein glycosyltransferase subunit DDOST/WBP1: DDOST (123860004); dolichyl-diphosphooligosaccharide---protein glycosyltransferase subunit MAGT1/TUSC3: TUSC3 (123847888), MAGT1 (123847924); oligosaccharyltransferase complex subunit OSTC: OSTC (123848329); transmembrane protein 258: TMEM258 (123857086); dolichyl-diphosphooligosaccharide--protein glycosyltransferase subunit KCP2: KRTCAP2 (123845767), 123848913.
Dolichol => Dolichyl phosphate. CTP + Dolichol <=> CDP + Dolichyl phosphate (R01018, EC 2.7.1.108). Catalysed by dolichol kinase: DOLK (123850061).
GDP-mannose + Dolichyl phosphate => Dolichyl phosphate D-mannose. GDP-mannose + Dolichyl phosphate <=> GDP + Dolichyl phosphate D-mannose (R01009, EC 2.4.1.83). Catalysed by dolichol phosphate-mannose biosynthesis regulatory protein: DPM2 (123850030); dolichol-phosphate mannosyltransferase subunit 3: DPM3 (123845766).
(GlcNAc)2 (Man)5 (Asn)1 => (GlcNAc)3 (Man)5 (Asn)1. UDP-N-acetyl-D-glucosamine + G00012 <=> UDP + G00013 (R05983, EC 2.4.1.101). Catalysed by alpha-1,3-mannosyl-glycoprotein beta-1,2-N-acetylglucosaminyltransferase: MGAT1 (123841219).
Dolichyl diphosphate => Dolichyl phosphate. Dolichyl diphosphate + H2O <=> Dolichyl phosphate + Orthophosphate (R01004, EC 3.6.1.43). Catalysed by dolichyldiphosphatase: DOLPP1 (123850065).
Polyprenol => Dolichol. Dolichol + NADP+ <=> Polyprenol + NADPH + H+ (R12299, EC 1.3.1.94). Catalysed by 3-oxo-5-alpha-steroid 4-dehydrogenase 3 / polyprenol reductase: SRD5A3 (123848558).
ditrans,polycis-Polyprenal => Dolichal. Dolichal + NADP+ <=> ditrans,polycis-Polyprenal + NADPH + H+ (R13444, EC 1.3.1.94). Catalysed by 3-oxo-5-alpha-steroid 4-dehydrogenase 3 / polyprenol reductase: SRD5A3.

Interactions and regulation (reference wiring, genes placed by orthology):
MAN1B1/123849294 [MAN1B] is linked to MAN1A1/MAN1A2/MAN1C1 (relation type not given).
MAN1A1/MAN1A2/MAN1C1 is linked to MGAT1 (relation type not given).

Other genes on the map:
ST6GAL2 (123851465): beta-galactoside alpha-2,6-sialyltransferase (sialyltransferase 2) [K00779; EC 2.4.3.1]

Modules complete in this genome:
N-glycan precursor biosynthesis (M00055)
N-glycosylation by oligosaccharyltransferase (M00072)
N-glycan precursor trimming (M00073)
N-glycan biosynthesis, complex type (M00075)
